A KEGG organism pathway
Organism: Salinicoccus bachuensis (Prokaryotes > Bacteria > Bacilli > Salinicoccus)
Projected from a reference pathway through KEGG orthologs, so not all of it need apply to this organism.
Only part of this genome's gene assignments is listed here.

[Reaction sequence 1 (genes listed for only part of it)]
1. L-Glutamyl-tRNA(Glu) => (S)-4-Amino-5-oxopentanoate. L-Glutamyl-tRNA(Glu) + NADPH + H+ <=> (S)-4-Amino-5-oxopentanoate + tRNA(Glu) + NADP+ (R04109, EC 1.2.1.70). Catalysed by glutamyl-tRNA reductase: hemA (RQP18_07490).
2. (S)-4-Amino-5-oxopentanoate => 5-Aminolevulinate. Reaction R02272.
3. 5-Aminolevulinate => Porphobilinogen. 2 5-Aminolevulinate <=> Porphobilinogen + 2 H2O (R00036, EC 4.2.1.24). Catalysed by porphobilinogen synthase: hemB (RQP18_07470).
4. Porphobilinogen => Hydroxymethylbilane. 4 Porphobilinogen + H2O <=> Hydroxymethylbilane + 4 Ammonia (R00084, EC 2.5.1.61). Catalysed by hydroxymethylbilane synthase: hemC (RQP18_07480).
5. Hydroxymethylbilane => Uroporphyrinogen III. Reaction R03165.
6. Uroporphyrinogen III => Coproporphyrinogen III. Uroporphyrinogen III <=> Coproporphyrinogen III + 4 CO2 (R03197, EC 4.1.1.37). Catalysed by uroporphyrinogen decarboxylase: hemE (RQP18_08500).
7. Coproporphyrinogen III => Coproporphyrin III. Coproporphyrinogen III + 3 Oxygen <=> Coproporphyrin III + 3 Hydrogen peroxide (R04178, EC 1.3.3.15). Catalysed by protoporphyrinogen/coproporphyrinogen III oxidase: hemY (RQP18_08490).
8. Coproporphyrin III => Fe-coproporphyrin III. Fe-coproporphyrin III + 2 H+ <=> Coproporphyrin III + Fe2+ (R11329, EC 4.99.1.9). Catalysed by protoporphyrin/coproporphyrin ferrochelatase: hemH (RQP18_08495).
9. Fe-coproporphyrin III => Heme. Fe-coproporphyrin III + 2 Hydrogen peroxide <=> Heme + 2 CO2 + 4 H2O (R11522, EC 1.3.98.5). Catalysed by hydrogen peroxide-dependent heme synthase: hemQ (RQP18_12350).

[Reaction sequence 2 (genes listed for only part of it)]
1. L-Glutamate => L-Glutamyl-tRNA(Glu). Reaction R05578.
2. L-Glutamyl-tRNA(Glu) => (S)-4-Amino-5-oxopentanoate. Reaction R04109 (hemA), as in step 1 of reaction sequence 1.
3. (S)-4-Amino-5-oxopentanoate => 5-Aminolevulinate. Reaction R02272.
4. 5-Aminolevulinate => Porphobilinogen. Reaction R00036 (hemB), as in step 3 of reaction sequence 1.
5. Porphobilinogen => Hydroxymethylbilane. Reaction R00084 (hemC), as in step 4 of reaction sequence 1.
6. Hydroxymethylbilane => Uroporphyrinogen III. Reaction R03165.
7. Uroporphyrinogen III => Coproporphyrinogen III. Reaction R03197 (hemE), as in step 6 of reaction sequence 1.
8. Coproporphyrinogen III => Protoporphyrinogen IX. Reaction R03220 or R06895.
9. Protoporphyrinogen IX => Protoporphyrin. Protoporphyrinogen IX + 3 Oxygen <=> Protoporphyrin + 3 Hydrogen peroxide (R03222, EC 1.3.3.4). Catalysed by protoporphyrinogen/coproporphyrinogen III oxidase: hemY.
10. Protoporphyrin => Heme. Protoporphyrin + Fe2+ <=> Heme + 2 H+ (R00310, EC 4.98.1.1). Catalysed by protoporphyrin/coproporphyrin ferrochelatase: hemH.

[Further reactions]
- Uroporphyrinogen I => Coproporphyrinogen I. Uroporphyrinogen I <=> Coproporphyrinogen I + 4 CO2 (R04972, EC 4.1.1.37). Catalysed by uroporphyrinogen decarboxylase: hemE.
- Bilirubin beta-diglucuronide => D-Urobilinogen. Bilirubin beta-diglucuronide + 2 H2O + 3 Reduced acceptor <=> D-Urobilinogen + 2 D-Glucuronate + 3 Acceptor (R04979, EC 3.2.1.31). Catalysed by beta-glucuronidase: uidA (RQP18_09000).
- Heme => Heme O. Heme + H2O + trans,trans-Farnesyl diphosphate <=> Heme O + Diphosphate (R07411, EC 2.5.1.141). Catalysed by heme o synthase: cyoE (RQP18_02445), cyoE (RQP18_04605).

Name of this pathway: Porphyrin metabolism - Salinicoccus bachuensis
KEGG pathway sbah00860
Class: Metabolism > Metabolism of cofactors and vitamins
